Organism: Eulacestoma nigropectus. Proteins placed by automatic annotation (unreviewed entries).

Member: phosphatidylinositol-4,5-bisphosphate 3-kinase (EC 2.7.1.153); phosphatidylinositol 3-kinase (EC 2.7.1.137). Genes: Pik3cd (EULNIG_R11019, A0A7K8D2H6)
  a 1,2-diacyl-sn-glycero-3-phospho-(1D-myo-inositol-4,5-bisphosphate) + ATP = a 1,2-diacyl-sn-glycero-3-phospho-(1D-myo-inositol-3,4,5-trisphosphate) + ADP + H(+) [RHEA:21292]
  a 1,2-diacyl-sn-glycero-3-phospho-(1D-myo-inositol) + ATP = a 1,2-diacyl-sn-glycero-3-phospho-(1D-myo-inositol-3-phosphate) + ADP + H(+) [RHEA:12709]
  1-octadecanoyl-2-(5Z,8Z,11Z,14Z)-eicosatetraenoyl-sn-glycero-3-phospho-1D-myo-inositol 4,5-bisphosphate + ATP = 1-octadecanoyl-2-(5Z,8Z,11Z,14Z-eicosatetraenoyl)-sn-glycero-3-phospho-(1D-myo-inositol 3,4,5-triphosphate) + ADP + H(+) [RHEA:43396]
Member: phosphatidylinositol-4,5-bisphosphate 3-kinase (EC 2.7.1.153); non-specific serine/threonine protein kinase (EC 2.7.11.1); phosphatidylinositol 3-kinase (EC 2.7.1.137); phosphatidylinositol-4-phosphate 3-kinase (EC 2.7.1.154). Genes: Pik3cg (EULNIG_R09603, A0A7K8DP91)
  a 1,2-diacyl-sn-glycero-3-phospho-(1D-myo-inositol-4,5-bisphosphate) + ATP = a 1,2-diacyl-sn-glycero-3-phospho-(1D-myo-inositol-3,4,5-trisphosphate) + ADP + H(+) [RHEA:21292]
  L-seryl-[protein] + ATP = O-phospho-L-seryl-[protein] + ADP + H(+) [RHEA:17989]
  a 1,2-diacyl-sn-glycero-3-phospho-(1D-myo-inositol) + ATP = a 1,2-diacyl-sn-glycero-3-phospho-(1D-myo-inositol-3-phosphate) + ADP + H(+) [RHEA:12709]
  a 1,2-diacyl-sn-glycero-3-phospho-(1D-myo-inositol 4-phosphate) + ATP = a 1,2-diacyl-sn-glycero-3-phospho-(1D-myo-inositol-3,4-bisphosphate) + ADP + H(+) [RHEA:18373]

Pathway: phosphatidylinositol phosphate biosynthesis (phospholipid metabolism) in Eulacestoma nigropectus.
